Target: GZMM
Organism: Homo sapiens
Evidence: text mining, prediction, high-throughput screens or automatic expansion of pathway diagrams; not curated as such by hand
Identifier: P51124
Protein name: Granzyme M

Text-mined or predicted regulation:
Transcription factors without a cited paper, each regulates transcription of GZMM: CEBPA, CTCF, EGR1, ETS1, HNF4A, TFAP2C, ZNF263 [PAZAR, DoRothEA confidence D]